# NOD-like receptor signaling pathway - Loxodonta africana (African savanna elephant)
KEGG pathway lav04621
Organism: Loxodonta africana (African savanna elephant) (Eukaryotes > Animals > Mammals > Proboscidea)
Derived from the reference map by orthology, which does not show that the pathway is active here.
Class: Organismal Systems > Immune system

Specific families of pattern recognition receptors are responsible for detecting various pathogens and generating innate immune responses. The intracellular NOD-like receptor (NLR) family contains more than 20 members in mammals and plays a pivotal role in the recognition of intracellular ligands. NOD1 and NOD2, two prototypic NLRs, sense the cytosolic presence of the bacterial peptidoglycan fragments that escaped from endosomal compartments, driving the activation of NF-{kappa}B and MAPK, cytokine production and apoptosis. On the other hand, a different set of NLRs induces caspase-1 activation through the assembly of multiprotein complexes called inflammasomes. The activated of caspase-1 regulates maturation of the pro-inflammatory cytokines IL-1B, IL-18 and drives pyroptosis.

## Interactions and regulation (reference wiring, genes placed by orthology)
  SUGT1 activates NOD1.
  NOD1 activates ATG16L1 and RIPK2.
  ATG16L1 binds ATG5 and ATG12.
  ATG16L1 activates GABARAPL1 group (GABARAPL1, GABARAPL2, GABARAP, MAP1LC3B, MAP1LC3C, 100655546 [MAP1LC]).
  ATG12 activates GABARAPL1 group.
  ATG5 binds ATG12.
  ATG5 activates GABARAPL1 group.
  RIPK2 activates IKBKG.
  IKBKG binds CHUK/IKBKB.
  CHUK/IKBKB phosphorylates NFKBIA/NFKBIB.
  NFKBIA/NFKBIB dissociates from NFKB1/RELA.
  NFKB1/RELA activates IL1B, IL18, IL6, TNF, CXCL8, CXCL1/100665129 [CXCL1_2_3], 100675489 [CCL2], CCL5 and CAMP/104845913 [CAMP].
  RIPK2 activates TAB1/TAB2/TAB3 and TRAF3.
  TRAF3 activates IKBKE.
  IKBKE binds TBK1 and TANK.
  IKBKE activates IRF3/IRF7 by phosphorylation.
  IRF3/IRF7 activates IFNB1 group (IFNB1, 100665583 [IFNA], 100659984 [IFNA], 100660270 [IFNA], 100661986 [IFNA], 100662831 [IFNA], 100663685 [IFNA], 100660554 [IFNA], 100661135 [IFNA]).
  TAB1/TAB2/TAB3 binds MAP3K7.
  MAP3K7 activates CHUK/IKBKB, MAPK3/MAPK1, MAPK9/MAPK8/MAPK10 and MAPK14/MAPK13/MAPK12 by phosphorylation.
  MAPK3/MAPK1 activates JUN by phosphorylation.
  JUN activates IL1B, IL18, IL6, TNF, CXCL8, CXCL1/100665129 [CXCL1_2_3], 100675489 [CCL2], CCL5 and CAMP/104845913 [CAMP].
  MAPK14/MAPK13/MAPK12 activates JUN by phosphorylation.
  MAPK9/MAPK8/MAPK10 activates JUN by phosphorylation.
  RBCK1/RNF31 activates RIPK2 by ubiquitination.
  XIAP activates RIPK2 by ubiquitination.
  100659163 [BIRC2_3]/100659446 [BIRC2_3] activates RIPK2 by ubiquitination.
  CARD6 activates RIPK2.
  TRIP6 activates RIPK2.
  CARD9 activates RIPK2.
  TRAF2/TRAF5/TRAF6 activates RIPK2.
  TNFAIP3 activates RIPK2.
  NOD2 activates MAVS.
  MAVS activates TRAF3.
  ERBIN inhibits NOD2.
  NOD2 activates RIPK2, ATG12, ATG5 and ATG16L1.
  NLRX1 inhibits MAVS.
  ATP activates P2RX7.
  CTSB activates NLRP3.
  NLRP3 binds CARD8 and PYCARD.
  BCL2 inhibits 100653868 [NLRP1].
  100653868 [NLRP1] binds PYCARD.
  BCL2L1 inhibits 100653868 [NLRP1].
  NOD2 activates 100653868 [NLRP1].
  IRF9 binds STAT1/STAT2.
  Calcium cation activates CASR/GPRC6A.
  CASR/GPRC6A activates PLCB4 group (PLCB4, PLCB1, PLCB2, PLCB3).
  PLCB4 group activates D-myo-Inositol 1,4,5-trisphosphate.
  D-myo-Inositol 1,4,5-trisphosphate activates ITPR1/ITPR2/ITPR3.
  ITPR1/ITPR2/ITPR3 activates Calcium cation.
  Calcium cation activates NLRP3.
  RNASEL activates DHX33.
  DHX33 binds MAVS.
  MAVS activates NLRP3 by binding.
  MAVS binds MFN1/MFN2.
  NEK7 activates NLRP3.
  BRCC3 activates NLRP3.
  GPSM3 inhibits NLRP3.
  PYDC1 inhibits PYCARD.
  CASP8/100663575 [CASP8] binds FADD.
  100661933 [CASP4] activates GSDMD.
  GSDMD activates NLRP3.
  TLR4 activates TICAM1 and MYD88.
  TICAM1 activates IRF3/IRF7.
  MYD88 activates IRAK4.
  IRAK4 binds TRAF6.
  IRAK4 activates IKBKG.
  NFKBIA/NFKBIB activates NFKB1/RELA by dissociation.
  NFKB1/RELA activates NLRP3.
  TRAF6 binds IKBKG.
  IFNB1 group activates IFNAR1/IFNAR2.
  IFNAR1/IFNAR2 activates JAK1 and TYK2.
  JAK1 binds TYK2.
  JAK1 activates STAT1/STAT2.
  NAMPT activates CYBB.
  CYBB binds 100666572 [CYBA].
  L-Homocysteine activates CYBB.
  RIPK1/RIPK3 activates DNM1L.
  TXNIP binds TXN2/TXNDC2.
  TXNIP activates NLRP3.
  SUGT1 activates NLRP3.
  SUGT1 binds HSP90AB1/HSP90AA1.
  HSP90AB1/HSP90AA1 binds NLRP3.
  NLRP6 binds PYCARD.
  Nitric oxide inhibits NLRP3.
  IRGM/100669062 [IRGM] inhibits NLRP3.
  MEFV binds PSTPIP1.
  MEFV inhibits PYCARD.
  100668429 [NLRP7] binds PYCARD.
  NLRP12 binds PYCARD.
  NLRP12 inhibits NFKB1/RELA.
  RHOA activates PKN1/PKN2.
  100662124 [IFI16] activates STING1.
  STING1 activates TBK1.
  TBK1 activates IRF3/IRF7 and NFKB1/RELA.
  NFKB1/RELA activates IFNB1 group.
  The complex of PKN1/PKN2 + YWHAE inhibits MEFV by phosphorylation.
  MEFV binds PYCARD.
  100662124 [IFI16] binds PYCARD.
  PSTPIP1 activates MEFV.

## Genes
  NOD1 (100664068): nucleotide-binding oligomerization domain-containing protein 1 isoform X1 [K08727]
  RIPK2 (100663221): receptor-interacting serine/threonine-protein kinase 2 isoform X1 [K08846; EC 2.7.11.1]
  IKBKG (100661492): LOW QUALITY PROTEIN: NF-kappa-B essential modulator [K07210]
  CHUK (100664361): inhibitor of nuclear factor kappa-B kinase subunit alpha isoform X1 [K04467; EC 2.7.11.10]
  IKBKB (100657363): inhibitor of nuclear factor kappa-B kinase subunit beta isoform X3 [K07209; EC 2.7.11.10]
  NFKBIB (100657581): NF-kappa-B inhibitor beta [K02581]
  NFKBIA (100675651): NF-kappa-B inhibitor alpha [K04734]
  NFKB1 (100662194): nuclear factor NF-kappa-B p105 subunit isoform X1 [K02580]
  RELA (100654730): transcription factor p65 isoform X2 [K04735]
  IL1B (100674746): interleukin-1 beta [K04519]
  IL18 (100668369): interleukin-18 isoform X1 [K05482]
  IL6 (100660846): interleukin-6 [K05405]
  TNF (100677125): tumor necrosis factor isoform X2 [K03156]
  CXCL8 (100664099): interleukin-8 [K10030]
  100665129: growth-regulated protein homolog gamma-like [K05505]
  CXCL1 (104846264): growth-regulated alpha protein [K05505]
  100675489: C-C motif chemokine 2-like [K14624]
  CCL5 (100672636): C-C motif chemokine 5 [K12499]
  CAMP (100653643): cathelicidin antimicrobial peptide [K13916]
  104845913: cathelicidin antimicrobial peptide [K13916]
  100668357: neutrophil defensin 6-like [K05230]
  111751269: beta-defensin 103A-like [K23126]
  NOD2 (100677763): nucleotide-binding oligomerization domain-containing protein 2 isoform X2 [K10165]
  MAP3K7 (100667170): mitogen-activated protein kinase kinase kinase 7 isoform X2 [K04427; EC 2.7.11.25]
  TAB1 (100660911): LOW QUALITY PROTEIN: TGF-beta-activated kinase 1 and MAP3K7-binding protein 1 [K04403]
  TAB2 (100656450): TGF-beta-activated kinase 1 and MAP3K7-binding protein 2 isoform X2 [K04404]
  TAB3 (100671985): TGF-beta-activated kinase 1 and MAP3K7-binding protein 3 [K12793]
  MAPK3 (100658240): mitogen-activated protein kinase 3 [K04371; EC 2.7.11.24]
  MAPK1 (100665157): mitogen-activated protein kinase 1 [K04371; EC 2.7.11.24]
  MAPK9 (100654943): mitogen-activated protein kinase 9 isoform X1 [K04440; EC 2.7.11.24]
  MAPK8 (100674229): mitogen-activated protein kinase 8 isoform X1 [K04440; EC 2.7.11.24]
  MAPK10 (100673395): mitogen-activated protein kinase 10 isoform X1 [K04440; EC 2.7.11.24]
  MAPK14 (100673331): mitogen-activated protein kinase 14 isoform X1 [K04441; EC 2.7.11.24]
  MAPK13 (100656926): mitogen-activated protein kinase 13 [K04441; EC 2.7.11.24]
  MAPK12 (100661039): mitogen-activated protein kinase 12 isoform X1 [K04441; EC 2.7.11.24]
  JUN (100670432): transcription factor AP-1 [K04448]
  ATG16L1 (100663732): LOW QUALITY PROTEIN: autophagy-related protein 16-1 [K17890]
  ATG5 (100660638): autophagy protein 5 isoform X4 [K08339]
  ATG12 (100660929): ubiquitin-like protein ATG12 isoform X1 [K08336]
  GABARAPL1 (100659994): gamma-aminobutyric acid receptor-associated protein-like 1 [K08341]
  GABARAPL2 (100675686): gamma-aminobutyric acid receptor-associated protein-like 2 [K08341]
  GABARAP (100658035): gamma-aminobutyric acid receptor-associated protein [K08341]
  MAP1LC3B (100677670): microtubule-associated proteins 1A/1B light chain 3B [K10435]
  MAP1LC3C (100668916): LOW QUALITY PROTEIN: microtubule-associated proteins 1A/1B light chain 3C-like [K10435]
  100655546: microtubule-associated proteins 1A/1B light chain 3C-like [K10435]
  SUGT1 (100661353): protein SGT1 homolog [K12795]
  RBCK1 (100654220): LOW QUALITY PROTEIN: ranBP-type and C3HC4-type zinc finger-containing protein 1 [K10630; EC 2.3.2.31]
  RNF31 (100653883): E3 ubiquitin-protein ligase RNF31 [K11974; EC 2.3.2.31]
  XIAP (100657657): E3 ubiquitin-protein ligase XIAP [K04725; EC 2.3.2.27]
  CARD6 (100660182): caspase recruitment domain-containing protein 6 [K12797]
  TRIP6 (100675431): thyroid receptor-interacting protein 6 [K12792]
  ERBIN (100677154): erbin [K12796]
  100659163: baculoviral IAP repeat-containing protein 2/3 [K16060]
  100659446: baculoviral IAP repeat-containing protein 2/3 [K16060]
  TRAF2 (100670400): TNF receptor-associated factor 2 isoform X2 [K03173; EC 2.3.2.27]
  TRAF5 (100663885): TNF receptor-associated factor 5 [K09849]
  TRAF6 (100671471): TNF receptor-associated factor 6 [K03175; EC 2.3.2.27]
  CARD9 (100658076): caspase recruitment domain-containing protein 9 [K12794]
  TNFAIP3 (100670852): tumor necrosis factor alpha-induced protein 3 [K11859; EC 3.4.19.12]
  MAVS (100664089): mitochondrial antiviral-signaling protein isoform X1 [K12648]
  TRAF3 (100668716): TNF receptor-associated factor 3 [K03174]
  TBK1 (100661026): serine/threonine-protein kinase TBK1 [K05410; EC 2.7.11.10]
  IKBKE (100663886): inhibitor of nuclear factor kappa-B kinase subunit epsilon isoform X3 [K07211; EC 2.7.11.10]
  TANK (100676764): TRAF family member-associated NF-kappa-B activator isoform X1 [K12650]
  IRF3 (100667571): interferon regulatory factor 3 [K05411]
  IRF7 (100655418): LOW QUALITY PROTEIN: interferon regulatory factor 7 [K09447]
  100665583: interferon alpha-5-like [K05414]
  100659984: interferon alpha-5-like [K05414]
  100660270: interferon alpha-5-like [K05414]
  100661986: interferon alpha-5-like [K05414]
  100662831: interferon alpha-5-like [K05414]
  100663685: interferon alpha-6-like [K05414]
  100660554: interferon alpha-5-like [K05414]
  100661135: interferon alpha-5-like [K05414]
  IFNB1 (100666438): interferon beta [K05415]
  NLRX1 (100658609): NLR family member X1 [K12653]
  ANTXR2 (100656699): anthrax toxin receptor 2 [K20909]
  ANTXR1 (100672345): anthrax toxin receptor 1 [K20909]
  100653868: LOW QUALITY PROTEIN: NACHT, LRR and PYD domains-containing protein 1 [K12798]
  PYCARD (100664299): apoptosis-associated speck-like protein containing a CARD [K12799]
  BCL2 (100675268): apoptosis regulator Bcl-2 [K02161]
  BCL2L1 (100655646): bcl-2-like protein 1 isoform X1 [K04570]
  CTSB (100663899): cathepsin B [K01363; EC 3.4.22.1]
  NLRP3 (100669613): NACHT, LRR and PYD domains-containing protein 3 isoform X1 [K12800]
  PANX1 (100672165): pannexin-1 [K03443]
  P2RX7 (100677782): P2X purinoceptor 7 isoform X1 [K05220]
  TRPM2 (100661004): transient receptor potential cation channel subfamily M member 2 [K04977; EC 3.6.1.13]
  TRPM7 (100672088): transient receptor potential cation channel subfamily M member 7 isoform X1 [K04982; EC 2.7.11.1]
  TRPV2 (100673719): transient receptor potential cation channel subfamily V member 2 isoform X2 [K04971]
  CASR (100671950): extracellular calcium-sensing receptor isoform X2 [K04612]
  GPRC6A (100668965): G-protein coupled receptor family C group 6 member A isoform X1 [K04622]
  PLCB4 (100670617): 1-phosphatidylinositol 4,5-bisphosphate phosphodiesterase beta-4 isoform X3 [K05858; EC 3.1.4.11]
  PLCB1 (100672435): LOW QUALITY PROTEIN: 1-phosphatidylinositol 4,5-bisphosphate phosphodiesterase beta-1 [K05858; EC 3.1.4.11]
  PLCB2 (100668575): LOW QUALITY PROTEIN: 1-phosphatidylinositol 4,5-bisphosphate phosphodiesterase beta-2 [K05858; EC 3.1.4.11]
  PLCB3 (100663829): 1-phosphatidylinositol 4,5-bisphosphate phosphodiesterase beta-3 isoform X1 [K05858; EC 3.1.4.11]
  ITPR1 (100665028): LOW QUALITY PROTEIN: inositol 1,4,5-trisphosphate receptor type 1 [K04958]
  ITPR2 (100667845): inositol 1,4,5-trisphosphate receptor type 2 [K04959]
  ITPR3 (100659666): LOW QUALITY PROTEIN: inositol 1,4,5-trisphosphate receptor type 3 [K04960]
  VDAC1 (100663098): voltage-dependent anion-selective channel protein 1 [K05862]
  VDAC2 (100667776): voltage-dependent anion-selective channel protein 2 [K15040]
  VDAC3 (100656308): voltage-dependent anion-selective channel protein 3 [K15041]
  MCU (100662469): calcium uniporter protein, mitochondrial [K20858]
  OAS2 (100659469): 2'-5'-oligoadenylate synthase 2 [K14216; EC 2.7.7.84]
  OAS3 (104846792): 2'-5'-oligoadenylate synthase 3 [K14216; EC 2.7.7.84]
  OAS1 (104846793): 2'-5'-oligoadenylate synthase 1 isoform X1 [K14216; EC 2.7.7.84]
  RNASEL (100662757): 2-5A-dependent ribonuclease [K01165]
  DHX33 (100676819): putative ATP-dependent RNA helicase DHX33 [K17820; EC 5.6.2.6]
  MFN1 (100657365): LOW QUALITY PROTEIN: mitofusin-1 [K21356; EC 3.6.5.-]
  MFN2 (100657545): mitofusin-2 [K06030; EC 3.6.5.-]
  RIPK1 (100666489): receptor-interacting serine/threonine-protein kinase 1 isoform X1 [K02861; EC 2.7.11.1]
  RIPK3 (100675807): LOW QUALITY PROTEIN: receptor-interacting serine/threonine-protein kinase 3 [K08847; EC 2.7.11.1]
  DNM1L (100665946): dynamin-1-like protein isoform X1 [K17065; EC 3.6.5.5]
  NAMPT (100656670): nicotinamide phosphoribosyltransferase isoform X2 [K03462; EC 2.4.2.12]
  CYBB (100655878): cytochrome b-245 heavy chain [K21421; EC 1.-.-.-]
  100666572: cytochrome b-245 light chain [K08009]
  TXNIP (100669436): thioredoxin-interacting protein [K20910]
  TXN2 (100672083): thioredoxin, mitochondrial [K03671]
  TXNDC2 (111749629): thioredoxin domain-containing protein 2 [K03671]
  NEK7 (100668444): serine/threonine-protein kinase Nek7 isoform X2 [K20876; EC 2.7.11.34]
  BRCC3 (100659672): lys-63-specific deubiquitinase BRCC36 isoform X1 [K11864; EC 3.4.19.-]
  HSP90AB1 (100656361): heat shock protein HSP 90-beta [K04079]
  HSP90AA1 (100676217): LOW QUALITY PROTEIN: heat shock protein HSP 90-alpha [K04079]
  CARD8 (100664155): caspase recruitment domain-containing protein 8 isoform X1 [K12801]
  GPSM3 (100656650): G-protein-signaling modulator 3 [K15838]
  IRGM (100667174): immunity-related GTPase family M protein isoform X2 [K14139; EC 3.6.5.-]
  100669062: LOW QUALITY PROTEIN: immunity-related GTPase family M protein-like [K14139; EC 3.6.5.-]
  PYDC1 (111753054): LOW QUALITY PROTEIN: pyrin domain-containing protein 1 [K12802]
  MEFV (100673509): LOW QUALITY PROTEIN: pyrin [K12803]
  PSTPIP1 (100672535): proline-serine-threonine phosphatase-interacting protein 1 isoform X1 [K12804]
  100663575: caspase 8 [K04398; EC 3.4.22.61]
  CASP8 (100660542): caspase-8 isoform X1 [K04398; EC 3.4.22.61]
  FADD (100662633): FAS-associated death domain protein [K02373]
  100657555: caspase 12 [K04741; EC 3.4.22.-]
  100657844: caspase 12 [K04741; EC 3.4.22.-]
  NLRP6 (100654203): NACHT, LRR and PYD domains-containing protein 6 [K20863]
  100668429: LOW QUALITY PROTEIN: NACHT, LRR and PYD domains-containing protein 7-like [K20864]
  NLRP12 (100659893): LOW QUALITY PROTEIN: NACHT, LRR and PYD domains-containing protein 12 [K20865]
  NAIP (100661989): LOW QUALITY PROTEIN: baculoviral IAP repeat-containing protein 1 [K12807]
  PRKCD (100659245): protein kinase C delta type isoform X2 [K06068; EC 2.7.11.13]
  100662758: guanylate-binding protein 2 isoform X1 [K20897]
  100661630: guanylate-binding protein 5 isoform X1 [K20898]
  100662124: myeloid cell nuclear differentiation antigen-like isoform X2 [K20914]
  TP53BP1 (100653968): TP53-binding protein 1 isoform X1 [K20915]
  PYDC5 (111751914): LOW QUALITY PROTEIN: pyrin domain-only protein 3 [K20916]
  RHOA (100677447): transforming protein RhoA [K04513]
  PKN1 (100675485): LOW QUALITY PROTEIN: serine/threonine-protein kinase N1 [K06071; EC 2.7.11.13]
  PKN2 (100664466): serine/threonine-protein kinase N2 isoform X1 [K23691; EC 2.7.11.13]
  YWHAE (100658987): 14-3-3 protein epsilon isoform X1 [K06630]
  100662482: guanylate-binding protein 4-like [K20899]
  100675756: guanylate-binding protein 1 isoform X1 [K20899]
  100661347: guanylate-binding protein 4-like [K20899]
  100664181: guanylate-binding protein 1-like [K20899]
  100663326: LOW QUALITY PROTEIN: guanylate-binding protein 4-like [K20899]
  100663607: guanylate-binding protein 4-like isoform X1 [K20899]
  100663044: LOW QUALITY PROTEIN: guanylate-binding protein 1-like [K20899]
  100663892: LOW QUALITY PROTEIN: guanylate-binding protein 4-like [K20899]
  100661933: caspase 4 [K04394; EC 3.4.22.57, 3.4.22.64]
  GSDMD (100676190): gasdermin-D isoform X2 [K20917]
  IFNAR1 (100667586): interferon alpha/beta receptor 1 [K05130]
  IFNAR2 (100672898): interferon alpha/beta receptor 2 isoform X2 [K05131]
  JAK1 (100655548): tyrosine-protein kinase JAK1 [K11217; EC 2.7.10.2]
  TYK2 (100672245): non-receptor tyrosine-protein kinase TYK2 [K11219; EC 2.7.10.2]
  STAT1 (100668424): signal transducer and activator of transcription 1-alpha/beta [K11220]
  STAT2 (100656374): signal transducer and activator of transcription 2 [K11221]
  IRF9 (100673235): interferon regulatory factor 9 isoform X2 [K04693]
  TLR4 (100654493): toll-like receptor 4 [K10160]
  TICAM1 (100654083): TIR domain-containing adapter molecule 1 [K05842]
  MYD88 (100659447): myeloid differentiation primary response protein MyD88 [K04729]
  IRAK4 (100653528): interleukin-1 receptor-associated kinase 4 [K04733; EC 2.7.11.1]
  STING1 (100670392): stimulator of interferon genes protein isoform X1 [K12654]

## Compounds on the reference map, across all species
ATP; Calcium cation; L-Homocysteine; Potassium cation; Nitric oxide; D-myo-Inositol 1,4,5-trisphosphate

## Related pathways
  MAPK signaling pathway; NF-kappa B signaling pathway; Autophagy - animal; Toll-like receptor signaling pathway
